# Coenzyme metabolism > prenylquinone biosynthesis > accessory protein activities > accessory protein (COQ9)

Organism: Digitaria exilis
Source: MapMan bin assignment (PLAZA 5.0)

Genes assigned to this bin (3):
- DexiUA01G0012400
- Dexi9B01G0031780
- Dexi9A01G0032990

Identifier: 7.8.5.3
Parent bin: Coenzyme metabolism > prenylquinone biosynthesis > accessory protein activities
